ascorbate glutathione cycle

Organism: Zea mays Ki11
Source: MaizeGDB_E2P2_Ki11 E2P2 pathway table (computationally predicted pathway/genome database)

Identifier: PWY-2261
Synonyms: hydrogen peroxide detoxification
Pathway class: Reactive Oxygen Species Degradation
Evidence in the reference record: computational

Summary (from the reference record of this pathway):
Many metabolic processes, including respiration, photosynthetic electron transport and oxidation of glycolate in photorespiration, generate active oxygen species such as singleton oxygen and hydrogen peroxide. The toxic singleton oxygen and hydrogen peroxide can damage membrane lipids and certain enzymes and thus interrupt the cell function. The ascorbate-glutathione cycle scavenges hydrogen peroxide. In this cycle, ascorbate and glutathione are not consumed. They transfer reducing power from NADPH and reduce hydrogen peroxide to H2O. Hydrogen peroxide is reduced to H2O by ascorbate peroxidase using ascorbate, which generates monodehydroascorbate. Monodehydroascorbate is a radical. It can be reduced to ascorbate by monodehydroascorbate reductase. If not reduced rapidly, monodehydroascorbate is disproportionated into ascorbate and dehydroascorbate. Dehydroascorbate is reduced to ascorbate by dehydroascorbate reductase using reduced glutathione as the reducing agent. Oxidized glutathione is in-turn reduced by glutathione reductase using NADPH. The ascorbate-glutathione cycle presents in at least four different subcellular locations including the cytosol, chloroplast, mitochondrion and peroxisome. Studies of the Arabidopsis enzymes of the pathway show that the same set of enzymes, including ascorbate peroxidase, monodehydroascorbate reductase and glutathione reductase, are dual targeted to chloroplast and mitochondrion[PMID 12954611].

Reactions in order:
1. dehydroascorbate + 2 glutathione => L-ascorbate + glutathione disulfide (EC 1.8.5.1; 1.8.5.1-RXN)
   enzyme: glutathione dehydrogenase (ascorbate), encoded by Zm00030ab094270, Zm00030ab120740, Zm00030ab163270, Zm00030ab165670, Zm00030ab222150, Zm00030ab267160, Zm00030ab280520, Zm00030ab285050, Zm00030ab340040, Zm00030ab358260, Zm00030ab363540, Zm00030ab413900, Zm00030ab413930
   follows step 4
2. 2 L-ascorbate + hydrogen peroxide + 2 H+ => 2 monodehydroascorbate radical + 2 H2O (EC 1.11.1.11; RXN-3521)
   no enzyme is linked to this step in the database
   follows step 3
3. H+ + 2 monodehydroascorbate radical + NADPH => 2 L-ascorbate + NADP+ + 2 H+ (EC 1.6.5; RXN-3522)
   no enzyme is linked to this step in the database
4. 2 monodehydroascorbate radical => L-ascorbate + dehydroascorbate + 2 H+ (RXN-3523; spontaneous)
   follows step 2

Genes (13): Zm00030ab094270, Zm00030ab120740, Zm00030ab163270, Zm00030ab165670, Zm00030ab222150, Zm00030ab267160, Zm00030ab280520, Zm00030ab285050, Zm00030ab340040, Zm00030ab358260, Zm00030ab363540, Zm00030ab413900, Zm00030ab413930
